A pathway in Pan troglodytes.

Interactions (the order is not curated; it follows the arrows of the diagram):
1. Ligand leads to NR1I2
2. NR1I2:HSP90AA1:DNAJC7 complex leads to NR1I2:Ligand complex + (HSP90AA1, DNAJC7)
3. NR1I2:Ligand complex leads to XRE (RXRA:NR1I2:Ligand complex) (with RXRA [nucleus])

Also drawn, without a connecting line: Coregulators (SRC, NCOA2, NCOA3, PSMC5, NRIP1, SRPX2, PPARGC1A); (CYP3A7, CYP2A6, CYP3A4, CYP2B6, GSTA2, CYP2C9, CYP3A5, CYP2C19); (SLCO1B1, FOXO1, CYP4F12, SULT2A1); (ABCC4, ABCB1, ABCC2, ABCC3); (UGT1A6, UGT1A3, UGT1A9, UGT1A4, UGT1A1); Coregulators (SRPX2, NCOA3, NRIP1, PSMC5, PPARGC1A, NCOA1, NCOA2)

Genes and proteins (28): SRC, NCOA2, NCOA3, PSMC5, NRIP1, SRPX2, NR1I2, RXRA, HSP90AA1, PPARGC1A, DNAJC7, CYP3A7, SLCO1B1, FOXO1, CYP4F12, CYP3A4, UGT1A1, ABCC4, CYP2B6, GSTA2, NCOA1, ABCB1, CYP2C9, CYP3A5, CYP2C19, SULT2A1, ABCC2, ABCC3

Metabolites: Ligand (CHEBI:77318)

Pathway name: Pregnane X receptor pathway
Pan troglodytes pathway, WikiPathways WP2876
This pathway was inferred from Homo sapiens pathway WP2876.gpml (WP2876_r137827) with a 86.0% conversion rate.
Classified as: signaling pathway

The Pregnane X receptor (PXR, a.k.a. NR1I2) is a nuclear receptor whose primary function is sensing xenobiotics. It regulates the gene expression of genes that encode proteins involved in detoxification and clearance of xenobiotics. 


Proteins on this pathway have targeted assays available via the CPTAC Assay Portal.

Diagram labels: PXR target genes; Drug and steroid metabolism; Phase 2 metabolism; TATA box; Multi-drug resistance; Other
Literature for components:
- RXRA: PMID 11803135
- CYP3A7: PMID 18288955
- UGT1A6: PMID 21420387
- UGT1A3: PMID 21420387
- UGT1A9: PMID 21420387
- CYP2A6: PMID 18288955
- UGT1A4: PMID 21420387
- SLCO1B1: PMID 19129222
- FOXO1: PMID 15340055
- CYP4F12: PMID 19129222
- CYP3A4: PMID 18288955
- UGT1A1: PMID 19129222
- ABCC4: PMID 19129222
- CYP2B6: PMID 18288955
- GSTA2: PMID 19129222
- ABCB1: PMID 19129222
- CYP2C9: PMID 18288955
- CYP3A5: PMID 18288955
- CYP2C19: PMID 18288955
- SULT2A1: PMID 17595319
- ABCC2: PMID 15581595
- ABCC3: PMID 15581595
References:
- Rodríguez-Sosa M et al. . PMID 16289099
- Sugatani J et al. . PMID 11343253
- Weiss C et al. (2005) TCDD induces c-jun expression via a novel Ah (dioxin) receptor-mediated p38-MAPK-dependent pathway. Oncogene. PMID 15897893
- Maglich JM et al. (2004) The nuclear receptor CAR is a regulator of thyroid hormone metabolism during caloric restriction. J Biol Chem. PMID 15004031
- Rowlands JC et al. (1997) Aryl hydrocarbon receptor-mediated signal transduction. Crit Rev Toxicol. PMID 9099515
- Mandard S et al. (2004) Peroxisome proliferator-activated receptor alpha target genes. Cell Mol Life Sci. PMID 14999402
- Drocourt L et al. (2002) Expression of CYP3A4, CYP2B6, and CYP2C9 is regulated by the vitamin D receptor pathway in primary human hepatocytes. J Biol Chem. PMID 11991950
- Pavek P et al. (2008) Xenobiotic-induced transcriptional regulation of xenobiotic metabolizing enzymes of the cytochrome P450 superfamily in human extrahepatic tissues. Curr Drug Metab. PMID 18288955
- Vezina CM et al. (2004) Subchronic exposure to TCDD, PeCDF, PCB126, and PCB153: effect on hepatic gene expression. Environ Health Perspect. PMID 15598615
- Timsit YE et al. (2007) CAR and PXR: the xenobiotic-sensing receptors. Steroids. PMID 17284330
- Le Vee M et al. (2010) Involvement of aryl hydrocarbon receptor in basal and 2,3,7,8-tetrachlorodibenzo-p-dioxin-induced expression of target genes in primary human hepatocytes. Toxicol In Vitro. PMID 20619336
- Rochette-Egly C et al. (2009) Dynamic and combinatorial control of gene expression by nuclear retinoic acid receptors (RARs). Nucl Recept Signal. PMID 19471584
- Fijten RR et al. (2013) Pathways for ligand activated nuclear receptors to unravel the genomic responses induced by hepatotoxicants. Curr Drug Metab. PMID 24261707
- Hockley SL et al. (2007) AHR- and DNA-damage-mediated gene expression responses induced by benzo(a)pyrene in human cell lines. Chem Res Toxicol. PMID 17944540
- Wang JC et al. . PMID 15501915
- Maglich JM et al. (2003) Identification of a novel human constitutive androstane receptor (CAR) agonist and its use in the identification of CAR target genes. J Biol Chem. PMID 12611900
- Handschin C et al. . PMID 15581595
- Köhle C et al. (2007) Coordinate regulation of Phase I and II xenobiotic metabolisms by the Ah receptor and Nrf2. Biochem Pharmacol. PMID 17266942
- Hariparsad N et al. (2009) Identification of pregnane-X receptor target genes and coactivator and corepressor binding to promoter elements in human hepatocytes. Nucleic Acids Res. PMID 19129222
- Cai Y et al. (2002) The role of hepatocyte RXR alpha in xenobiotic-sensing nuclear receptor-mediated pathways. Eur J Pharm Sci. PMID 11803135
- Han S et al. (2009) Mechanism of vitamin D receptor inhibition of cholesterol 7alpha-hydroxylase gene transcription in human hepatocytes. Drug Metab Dispos. PMID 19106115
- Bock KW . PMID 21420387
- Haarmann-Stemmann T et al. (2009) Growth factors, cytokines and their receptors as downstream targets of arylhydrocarbon receptor (AhR) signaling pathways. Biochem Pharmacol. PMID 18848820
- Marchand A et al. (2005) 2,3,7,8-Tetrachlorodibenzo-p-dioxin induces insulin-like growth factor binding protein-1 gene expression and counteracts the negative effect of insulin. Mol Pharmacol. PMID 15496506
- Willson TM et al. (2002) PXR, CAR and drug metabolism. Nat Rev Drug Discov. PMID 12120277
- Gao H et al. (2008) Genome-wide identification of estrogen receptor alpha-binding sites in mouse liver. Mol Endocrinol. PMID 17901129
- Nilsson S et al. . PMID 21124311
- Li AC et al. . PMID 15489539
- Gadaleta RM et al. (2010) Bile acids and their nuclear receptor FXR: Relevance for hepatobiliary and gastrointestinal disease. Biochim Biophys Acta. PMID 20399894
- Krogsdam AM et al. (2002) Nuclear receptor corepressor-dependent repression of peroxisome-proliferator-activated receptor delta-mediated transactivation. Biochem J. PMID 11903058
- Echchgadda I et al. (2007) The xenobiotic-sensing nuclear receptors pregnane X receptor, constitutive androstane receptor, and orphan nuclear receptor hepatocyte nuclear factor 4alpha in the regulation of human steroid-/bile acid-sulfotransferase. Mol Endocrinol. PMID 17595319
- Xu RX et al. (2004) A structural basis for constitutive activity in the human CAR/RXRalpha heterodimer. Mol Cell. PMID 15610735
- Jeon MS et al. (2000) The murine IL-2 promoter contains distal regulatory elements responsive to the Ah receptor, a member of the evolutionarily conserved bHLH-PAS transcription factor family. J Immunol. PMID 11120824
- Tachibana K et al. . PMID 16197558
- Weiss C et al. (2008) TCDD deregulates contact inhibition in rat liver oval cells via Ah receptor, JunD and cyclin A. Oncogene. PMID 17952121
- Smoak KA et al. (2004) Mechanisms of glucocorticoid receptor signaling during inflammation. Mech Ageing Dev. PMID 15541765
- . PMID 12573484
- Lindsey S et al. (2011) The aryl hydrocarbon receptor (AHR) transcription factor regulates megakaryocytic polyploidization. Br J Haematol. PMID 21226706
- . PMID 15340055
- Mimura J et al. (2003) Functional role of AhR in the expression of toxic effects by TCDD. Biochim Biophys Acta. PMID 12573486
- Hashimoto K et al. . PMID 21908933
- Pascussi JM et al. (2003) The expression of CYP2B6, CYP2C9 and CYP3A4 genes: a tangle of networks of nuclear and steroid receptors. Biochim Biophys Acta. PMID 12573484
- Echchgadda I et al. (2004) Dehydroepiandrosterone sulfotransferase is a target for transcriptional induction by the vitamin D receptor. Mol Pharmacol. PMID 14978251